# Biosynthesis of unsaturated fatty acids - Kwoniella bestiolae
KEGG pathway kbi01040
Organism: Kwoniella bestiolae (Eukaryotes > Fungi > Basidiomycetes > Tremellomycetes)
Projected from a reference pathway through KEGG orthologs, so not all of it need apply to this organism.
Class: Metabolism > Lipid metabolism

beta-Oxidation, peroxisome, VLCFA (module M00861, partly present):
1) (6Z,9Z,12Z,15Z,18Z,21Z)-Tetracosahexaenoyl-CoA => (2E,6Z,9Z,12Z,15Z,18Z,21Z)-Tetracosaheptaenoyl-CoA. (6Z,9Z,12Z,15Z,18Z,21Z)-Tetracosahexaenoyl-CoA + Oxygen <=> (2E,6Z,9Z,12Z,15Z,18Z,21Z)-Tetracosaheptaenoyl-CoA + Hydrogen peroxide (R07934, EC 1.3.3.6). Catalysed by acyl-CoA oxidase: I302_107251 (30211413).
2) (2E,6Z,9Z,12Z,15Z,18Z,21Z)-Tetracosaheptaenoyl-CoA => (3R,6Z,9Z,12Z,15Z,18Z,21Z)-3-Hydroxytetracosahexaenoyl-CoA. Reaction R07935. No gene is listed for this step.
3) (3R,6Z,9Z,12Z,15Z,18Z,21Z)-3-Hydroxytetracosahexaenoyl-CoA => (6Z,9Z,12Z,15Z,18Z,21Z)-3-Oxotetracosahexaenoyl-CoA. Reaction R07936. No gene is listed for this step.
4) (6Z,9Z,12Z,15Z,18Z,21Z)-3-Oxotetracosahexaenoyl-CoA => (4Z,7Z,10Z,13Z,16Z,19Z)-Docosahexaenoyl-CoA. (4Z,7Z,10Z,13Z,16Z,19Z)-Docosahexaenoyl-CoA + Acetyl-CoA <=> CoA + (6Z,9Z,12Z,15Z,18Z,21Z)-3-Oxotetracosahexaenoyl-CoA (R07937, EC 2.3.1.16). Catalysed by acetyl-CoA acyltransferase 1: I302_103285 (30206383).
5) New starting compound: (6Z,9Z,12Z,15Z,18Z)-Tetracosapentaenoyl-CoA => (2E,6Z,9Z,12Z,15Z,18Z)-Tetracosahexaenoyl-CoA. (6Z,9Z,12Z,15Z,18Z)-Tetracosapentaenoyl-CoA + Oxygen <=> (2E,6Z,9Z,12Z,15Z,18Z)-Tetracosahexaenoyl-CoA + Hydrogen peroxide (R07950, EC 1.3.3.6). Catalysed by acyl-CoA oxidase: I302_107251.
6) (2E,6Z,9Z,12Z,15Z,18Z)-Tetracosahexaenoyl-CoA => (3R,6Z,9Z,12Z,15Z,18Z)-3-Hydroxytetracosapentaenoyl-CoA. Reaction R07951. No gene is listed for this step.
7) (3R,6Z,9Z,12Z,15Z,18Z)-3-Hydroxytetracosapentaenoyl-CoA => (6Z,9Z,12Z,15Z,18Z)-3-Oxotetracosapentaenoyl-CoA. Reaction R07952. No gene is listed for this step.
8) (6Z,9Z,12Z,15Z,18Z)-3-Oxotetracosapentaenoyl-CoA => (4Z,7Z,10Z,13Z,16Z)-Docosapentaenoyl-CoA. (4Z,7Z,10Z,13Z,16Z)-Docosapentaenoyl-CoA + Acetyl-CoA <=> CoA + (6Z,9Z,12Z,15Z,18Z)-3-Oxotetracosapentaenoyl-CoA (R07953, EC 2.3.1.16). Catalysed by acetyl-CoA acyltransferase 1: I302_103285.

Further reactions:
* 3-Oxostearoyl-CoA + NADPH + H+ => NADP+ + 3-Hydroxyoctadecanoyl-CoA. 3-Oxostearoyl-CoA + NADPH + H+ <=> 3-Hydroxyoctadecanoyl-CoA + NADP+ (R07759, EC 1.1.1.330). Catalysed by 17beta-estradiol 17-dehydrogenase / very-long-chain 3-oxoacyl-CoA reductase: I302_106320 (30209843).
* 3-Hydroxyoctadecanoyl-CoA => (2E)-Octadecenoyl-CoA. 3-Hydroxyoctadecanoyl-CoA <=> (2E)-Octadecenoyl-CoA + H2O (R07760, EC 4.2.1.134). Catalysed by very-long-chain (3R)-3-hydroxyacyl-CoA dehydratase: I302_108648 (30212184).
* NADPH + H+ + (2E)-Octadecenoyl-CoA => Stearoyl-CoA. (2E)-Octadecenoyl-CoA + NADPH + H+ <=> Stearoyl-CoA + NADP+ (R07761, EC 1.3.1.93). Catalysed by very-long-chain enoyl-CoA reductase: I302_109058 (30212601).
* Stearoyl-CoA => Oleoyl-CoA. Stearoyl-CoA + 2 Ferrocytochrome b5 + Oxygen + 2 H+ <=> Oleoyl-CoA + 2 Ferricytochrome b5 + 2 H2O (R02222, EC 1.14.19.1). Catalysed by stearoyl-CoA desaturase (Delta-9 desaturase): I302_102672 (30205765), I302_100311 (30208082).
* Links Oleoyl-CoA and Linoleoyl-CoA. Oleoyl-CoA + 2 Ferrocytochrome b5 + Oxygen + 2 H+ <=> Linoleoyl-CoA + 2 Ferricytochrome b5 + 2 H2O (R11043, EC 1.14.19.6). Catalysed by omega-6 fatty acid desaturase / acyl-lipid omega-6 desaturase (Delta-12 desaturase): I302_106746 (30210387).
* Palmitoyl-CoA => Palmitoleoyl-CoA. Palmitoyl-CoA + 2 Ferrocytochrome b5 + Oxygen + 2 H+ <=> Palmitoleoyl-CoA + 2 Ferricytochrome b5 + 2 H2O (R12173, EC 1.14.19.1). Catalysed by stearoyl-CoA desaturase (Delta-9 desaturase): I302_102672, I302_100311.
